# Tex9
Organism: Rattus norvegicus (translated from human by orthology)
Evidence: text mining, prediction, high-throughput screens or automatic expansion of pathway diagrams; not curated as such by hand
Identifier: A0A0G2K5Y3

Text-mined or predicted regulation:
1. E2f4 regulates transcription of Tex9 [HTRIdb, PAZAR, DoRothEA confidence D; PMID 17531812]
2. Transcription factors without a cited paper, each regulates transcription of Tex9: A0A8I6AE94, A6JIQ4, A6JMJ5, Arid2, Hbp1, Irf9, Mef2c, Nfe2l1, Tbp, Tead2, Terf2, Zfx, Zhx2, Znf740 [ReMap, DoRothEA confidence D]; Egr1, Ets1, Gata3, Tp53 [PAZAR, DoRothEA confidence D]